Glycolysis in Caldibacillus debilis GB1

Class: Carbohydrate degradation. Proteins placed by automatic annotation (unreviewed entries).

Sub-pathway: D-glyceraldehyde 3-phosphate and glycerone phosphate from D-glucose
Step 2 of 4: glucose-6-phosphate isomerase (EC 5.3.1.9). Genes: pgi (Cdeb_03023, A0A420VI51)
  alpha-D-glucose 6-phosphate = beta-D-fructose 6-phosphate [RHEA:11816]
Step 3 of 4: 6-phosphofructokinase (EC 2.7.1.11). Genes: pfkA (Cdeb_02916, A0A420VIV8)
  beta-D-fructose 6-phosphate + ATP = beta-D-fructose 1,6-bisphosphate + ADP + H(+) [RHEA:16109]

Sub-pathway: D-glyceraldehyde 3-phosphate from glycerone phosphate
Step 1 of 1: triose-phosphate isomerase (EC 5.3.1.1). Genes: tpiA (Cdeb_00263, A0A420VIH9)
  D-glyceraldehyde 3-phosphate = dihydroxyacetone phosphate [RHEA:18585]

Sub-pathway: pyruvate from D-glyceraldehyde 3-phosphate
Step 2 of 5: phosphoglycerate kinase (EC 2.7.2.3). Genes: pgk (Cdeb_00262, A0A420VHL9)
  (2R)-3-phosphoglycerate + ATP = (2R)-3-phospho-glyceroyl phosphate + ADP [RHEA:14801]
Step 3 of 5: phosphoglycerate mutase (2,3-diphosphoglycerate-dependent) (EC 5.4.2.11); phosphoglycerate mutase (2,3-diphosphoglycerate-independent) (EC 5.4.2.12). Genes: gpmI (Cdeb_00264, A0A420VHP1)
  (2R)-2-phosphoglycerate = (2R)-3-phosphoglycerate [RHEA:15901]
Step 4 of 5: phosphopyruvate hydratase (EC 4.2.1.11). Genes: eno (Cdeb_00265, A0A420VHU6)
  (2R)-2-phosphoglycerate = phosphoenolpyruvate + H2O [RHEA:10164]
Step 5 of 5: pyruvate kinase (EC 2.7.1.40). Genes: Cdeb_02915 (A0A420VIJ6), Cdeb_02914 (A0A420VJC5)
  pyruvate + ATP = phosphoenolpyruvate + ADP + H(+) [RHEA:18157]
